Organism: Zea mays

Receptors in cell-cell communication lists:
- A0A3L6ERA0: listed by PlantPhoneDB; from orthologs
- LOC103626154: listed by PlantPhoneDB; from orthologs

Ligand: A0A3L6F4U4